Cell wall organisation > cutin and suberin > cuticular lipid formation > alcohol-forming pathway
Solanum tuberosum, MapMan bin assignment (Mercator4 v7, UniTato)

Identifier: 21.8.1.6
Parent bin: Cell wall organisation > cutin and suberin > cuticular lipid formation
Child terms with annotated genes: Cell wall organisation > cutin and suberin > cuticular lipid formation > alcohol-forming pathway > fatty acyl CoA reductase *(FAR) (19); Cell wall organisation > cutin and suberin > cuticular lipid formation > alcohol-forming pathway > wax ester synthase and diacylglycerol acyltransferase *(WSD) (8)

Cell wall organisation > cutin and suberin > cuticular lipid formation > alcohol-forming pathway > fatty acyl CoA reductase *(FAR) (19):
- Soltu.DM.11G021590
- Soltu.DM.09G003530
- Soltu.DM.11G021580
- Soltu.DM.09G007150
- Soltu.DM.09G003390
- Sotub09g010580
- Soltu.DM.06G029880
- Soltu.DM.01G043150
- Soltu.DM.11G021610
- Soltu.DM.03G010470
- Soltu.DM.06G029840
- Sotub09g010480
- Soltu.DM.11G021600
- Soltu.DM.06G029850
- Soltu.DM.09G007160
- Soltu.DM.06G029820
- Soltu.DM.01G043160
- Soltu.DM.11G021570
- Soltu.DM.09G007140

Cell wall organisation > cutin and suberin > cuticular lipid formation > alcohol-forming pathway > wax ester synthase and diacylglycerol acyltransferase *(WSD) (8):
- Soltu.DM.01G010480
- Soltu.DM.01G010570
- Soltu.DM.01G035070
- Soltu.DM.01G035080
- Soltu.DM.03G022570
- Soltu.DM.10G005420
- Soltu.DM.10G005430
- Soltu.DM.10G005480
